Organism: Glaciecola punicea ACAM 611. Proteins placed by automatic annotation (unreviewed entries).

Sub-pathway: L-threonine from L-aspartate
Step 1 of 5: aspartate kinase (EC 2.7.2.4). Genes: lysC (GPUN_2195, H5TDD3)
  L-aspartate + ATP = 4-phospho-L-aspartate + ADP [RHEA:23776]
Step 1 of 5: aspartate kinase (EC 2.7.2.4); homoserine dehydrogenase (EC 1.1.1.3). Genes: thrA (GPUN_2229, H5TDG7)
  L-aspartate + ATP = 4-phospho-L-aspartate + ADP [RHEA:23776]
  L-homoserine + NAD(+) = L-aspartate 4-semialdehyde + NADH + H(+) [RHEA:15757]
  L-homoserine + NADP(+) = L-aspartate 4-semialdehyde + NADPH + H(+) [RHEA:15761]
Step 2 of 5: aspartate-semialdehyde dehydrogenase (EC 1.2.1.11). Genes: asd (GPUN_0577, H5T8U4)
  L-aspartate 4-semialdehyde + phosphate + NADP(+) = 4-phospho-L-aspartate + NADPH + H(+) [RHEA:24284]
Step 3 of 5: homoserine dehydrogenase (EC 1.1.1.3). Genes: hom (GPUN_0351, H5T8M2)
  L-homoserine + NAD(+) = L-aspartate 4-semialdehyde + NADH + H(+) [RHEA:15757]
Step 4 of 5: homoserine kinase (EC 2.7.1.39). Genes: thrB (GPUN_2230, H5TDG8)
  L-homoserine + ATP = O-phospho-L-homoserine + ADP + H(+) [RHEA:13985]
Step 5 of 5: threonine synthase (EC 4.2.3.1). Genes: thrC (GPUN_2231, H5TDG9)
  O-phospho-L-homoserine + H2O = L-threonine + phosphate [RHEA:10840]

Pathway: L-threonine biosynthesis (amino-acid biosynthesis) in Glaciecola punicea ACAM 611.
